Organism: Natrialba chahannaoensis JCM 10990. Proteins placed by automatic annotation (unreviewed entries).

Sub-pathway: (S)-dihydroorotate from bicarbonate
Step 1 of 3: carbamoyl-phosphate synthase (glutamine-hydrolyzing) (EC 6.3.5.5); glutaminase (EC 3.5.1.2). Genes: carA (C482_19426, M0A5I9)
  hydrogencarbonate + L-glutamine + 2 ATP + H2O = carbamoyl phosphate + L-glutamate + 2 ADP + phosphate + 2 H(+) [RHEA:18633]
  L-glutamine + H2O = L-glutamate + NH4(+) [RHEA:15889]
Step 1 of 3: carbamoyl-phosphate synthase (glutamine-hydrolyzing) (EC 6.3.5.5); carbamoyl-phosphate synthase (ammonia) (EC 6.3.4.16). Genes: carB (C482_18447, M0A7I0)
  hydrogencarbonate + L-glutamine + 2 ATP + H2O = carbamoyl phosphate + L-glutamate + 2 ADP + phosphate + 2 H(+) [RHEA:18633]
  hydrogencarbonate + NH4(+) + 2 ATP = carbamoyl phosphate + 2 ADP + phosphate + 2 H(+) [RHEA:18029]
Step 2 of 3: aspartate carbamoyltransferase (EC 2.1.3.2). Genes: pyrB (C482_10466, M0ANL4)
  carbamoyl phosphate + L-aspartate = N-carbamoyl-L-aspartate + phosphate + H(+) [RHEA:20013]
Step 3 of 3: dihydroorotase (EC 3.5.2.3). Genes: pyrC (C482_16758, M0AA98)
  (S)-dihydroorotate + H2O = N-carbamoyl-L-aspartate + H(+) [RHEA:24296]

Sub-pathway: orotate from (S)-dihydroorotate (quinone route)
Step 1 of 1: dihydroorotate dehydrogenase (quinone) (EC 1.3.5.2). Genes: pyrD (C482_10431, M0AKQ1)
  (S)-dihydroorotate + a quinone = orotate + a quinol [RHEA:30187]

Sub-pathway: UMP from orotate
Step 1 of 2: orotate phosphoribosyltransferase (EC 2.4.2.10). Genes: pyrE (C482_14931, M0ADQ8)
  orotidine 5'-phosphate + diphosphate = orotate + 5-phospho-alpha-D-ribose 1-diphosphate [RHEA:10380]
Step 2 of 2: orotidine-5'-phosphate decarboxylase (EC 4.1.1.23). Genes: pyrF (C482_12699, M0AJA2)
  orotidine 5'-phosphate + H(+) = UMP + CO2 [RHEA:11596]

Pathway: UMP biosynthesis via de novo pathway (pyrimidine metabolism) in Natrialba chahannaoensis JCM 10990.
